# Non-homologous end-joining - Streptomyces viridifaciens
KEGG pathway svr03450
Organism: Streptomyces viridifaciens (Prokaryotes > Bacteria > Actinomycetota > Streptomyces)
Genes are placed on KEGG's reference pathway by orthology. The organism may not use every step.
Class: Genetic Information Processing > Replication and repair

[Genes]
- CP971_28810: Ku protein [K10979]
- CP971_01885: hypothetical protein [K01971; EC 6.5.1.1]
